A KEGG organism pathway
Organism: Mesorhizobium amorphae (Prokaryotes > Bacteria > Alphaproteobacteria > Mesorhizobium)
Projected from a reference pathway through KEGG orthologs, so not all of it need apply to this organism.

## Reaction sequence 1
(1) Nitrate <=> Nitrite. Nitrite + Acceptor + H2O <=> Nitrate + Reduced acceptor (R00798, EC 1.7.99.-). Catalysed by assimilatory nitrate reductase catalytic subunit: A6B35_16845.
(2) Nitrite => Ammonia. Ammonia + 3 NAD+ + 2 H2O <=> Nitrite + 3 NADH + 3 H+ (R00787, EC 1.7.1.4). Catalysed by nitrite reductase [NAD(P)H] small subunit: A6B35_16840; nitrite reductase [NAD(P)H] large subunit: A6B35_16835. Alternatively: Ammonia + 3 NADP+ + 2 H2O <=> Nitrite + 3 NADPH + 3 H+ (R00789, EC 1.7.1.4). Catalysed by nitrite reductase [NAD(P)H] small subunit: A6B35_16840; nitrite reductase [NAD(P)H] large subunit: A6B35_16835.

## Further reactions
Nitrogen => Ammonia. 16 ATP + Nitrogen + 8 Reduced ferredoxin + 8 H+ + 16 H2O <=> 16 Orthophosphate + 16 ADP + 8 Oxidized ferredoxin + 2 Ammonia + Hydrogen (R05185, EC 1.18.6.1). Catalysed by nitrogenase molybdenum-iron protein alpha chain: A6B35_32000; nitrogenase iron protein NifH: nifH (A6B35_32005); nitrogenase molybdenum-iron protein beta chain: A6B35_31995.
Nitrite => Nitric oxide. Nitric oxide + H2O + Ferricytochrome c <=> Nitrite + Ferrocytochrome c + H+ (R00783, EC 1.7.2.1). Catalysed by nitrite reductase (NO-forming): A6B35_24635.
Nitrite => Nitric oxide. Nitric oxide + H2O + Oxidized azurin <=> Nitrite + Reduced azurin + H+ (R00785, EC 1.7.2.1). Catalysed by nitrite reductase (NO-forming): A6B35_24635.
Carbamoyl phosphate => Carbamate. ATP + Carbamate <=> ADP + Carbamoyl phosphate (R01395, EC 2.7.2.2). Catalysed by carbamate kinase: A6B35_08340.
Ammonia => L-Glutamine. ATP + L-Glutamate + Ammonia <=> ADP + Orthophosphate + L-Glutamine (R00253, EC 6.3.1.2). Catalysed by glutamine synthetase: A6B35_05780, A6B35_09115, A6B35_09680, A6B35_28170, glnA (A6B35_19655), A6B35_19660, A6B35_29415.
L-Glutamate <=> Ammonia. L-Glutamate + NAD+ + H2O <=> 2-Oxoglutarate + Ammonia + NADH + H+ (R00243, EC 1.4.1.2). Catalysed by glutamate dehydrogenase: A6B35_02615.
L-Glutamate <=> Ammonia. L-Glutamate + NADP+ + H2O <=> 2-Oxoglutarate + Ammonia + NADPH + H+ (R00248, EC 1.4.1.13). Catalysed by glutamate synthase (NADPH) large chain: A6B35_27940; glutamate synthase (NADPH) small chain: gltD (A6B35_27935).
L-Glutamine => L-Glutamate. 2 L-Glutamate + NADP+ <=> L-Glutamine + 2-Oxoglutarate + NADPH + H+ (R00114, EC 1.4.1.13). Catalysed by glutamate synthase (NADPH) large chain: A6B35_27940; glutamate synthase (NADPH) small chain: gltD.
CO2 => HCO3-. HCO3- + H+ <=> CO2 + H2O (R10092, EC 4.2.1.1). Catalysed by carbonic anhydrase: A6B35_02770; carbonic anhydrase: A6B35_32945.
2-Nitropropane => Nitrite. Ethylnitronate + Oxygen + Reduced FMN <=> Acetaldehyde + Nitrite + FMN + H2O (R00025, EC 1.13.12.16). Catalysed by nitronate monooxygenase: A6B35_33630, A6B35_33700.

## Other genes on the map
A6B35_16830: MFS transporter [K02575]
A6B35_16810: bicarbonate-binding protein [K15576]
A6B35_16815: nitrate ABC transporter, permease protein [K15577]
A6B35_16820: nitrate ABC transporter ATP-binding protein [K15578; EC 7.3.2.4]

This pathway is Nitrogen metabolism - Mesorhizobium amorphae.
KEGG pathway mamo00910
Class: Metabolism > Energy metabolism

## Modules complete in this genome
Assimilatory nitrate reduction, nitrate => ammonia (M00531)
Nitrogen fixation, nitrogen => ammonia (M00175)
